One subsystem of Lelliottia_amnigena_S20_bc20__testmultiplegenomes_RAST_fbamodel_SEED_model (TheMEMOLab/SalmonMicrobialGenomeAtlas_SMGA), a genome-scale metabolic model of Lelliottia amnigena: 4 reactions and 17 genes.
The model file names no subsystems; reactions are grouped by the subsystem or pathway that their identifiers have in BiGG, VMH, KEGG or MetaCyc, so a group may be only a fragment of its pathway.

reaction | equation | compartment | EC | gene rule | PMID
glycerol NAD plus 2 oxidoreductase | NAD + Glycerol <=> NADH + H+ + Glycerone | cytosol_0 | 1.1.1.6 | Lelliottia_amnigena_S20_bc20__testmultiplegenomes.RAST.CDS.4103 | -
ATP:glycerone phosphotransferase | ATP + Glycerone => ADP + H+ + Glycerone-phosphate | cytosol_0 | 2.7.1.29 | Lelliottia_amnigena_S20_bc20__testmultiplegenomes.RAST.CDS.3365 or Lelliottia_amnigena_S20_bc20__testmultiplegenomes.RAST.CDS.3364 or Lelliottia_amnigena_S20_bc20__testmultiplegenomes.RAST.CDS.3366 | -
ATP:glycerol 3-phosphotransferase | ATP + Glycerol => ADP + H+ + Glycerol-3-phosphate | cytosol_0 | 2.7.1.30 | Lelliottia_amnigena_S20_bc20__testmultiplegenomes.RAST.CDS.4123 | -
Glycerol:NAD+ oxidoreductase | NAD + Glycerol <=> NADH + H+ + D-Glyceraldehyde | cytosol_0 | 1.1.1.-, 1.1.1.1, 1.1.1.21 | Lelliottia_amnigena_S20_bc20__testmultiplegenomes.RAST.CDS.6970 or Lelliottia_amnigena_S20_bc20__testmultiplegenomes.RAST.CDS.4581 or Lelliottia_amnigena_S20_bc20__testmultiplegenomes.RAST.CDS.539 or Lelliottia_amnigena_S20_bc20__testmultiplegenomes.RAST.CDS.540 or Lelliottia_amnigena_S20_bc20__testmultiplegenomes.RAST.CDS.536 or Lelliottia_amnigena_S20_bc20__testmultiplegenomes.RAST.CDS.4580 or Lelliottia_amnigena_S20_bc20__testmultiplegenomes.RAST.CDS.538 or Lelliottia_amnigena_S20_bc20__testmultiplegenomes.RAST.CDS.537 or Lelliottia_amnigena_S20_bc20__testmultiplegenomes.RAST.CDS.4582 or Lelliottia_amnigena_S20_bc20__testmultiplegenomes.RAST.CDS.535 or Lelliottia_amnigena_S20_bc20__testmultiplegenomes.RAST.CDS.3363 or Lelliottia_amnigena_S20_bc20__testmultiplegenomes.RAST.CDS.6971 | -

Genes: Lelliottia_amnigena_S20_bc20__testmultiplegenomes.RAST.CDS.4103, Lelliottia_amnigena_S20_bc20__testmultiplegenomes.RAST.CDS.4123, Lelliottia_amnigena_S20_bc20__testmultiplegenomes.RAST.CDS.6970, Lelliottia_amnigena_S20_bc20__testmultiplegenomes.RAST.CDS.4581, Lelliottia_amnigena_S20_bc20__testmultiplegenomes.RAST.CDS.539, Lelliottia_amnigena_S20_bc20__testmultiplegenomes.RAST.CDS.540, Lelliottia_amnigena_S20_bc20__testmultiplegenomes.RAST.CDS.536, Lelliottia_amnigena_S20_bc20__testmultiplegenomes.RAST.CDS.4580, Lelliottia_amnigena_S20_bc20__testmultiplegenomes.RAST.CDS.538, Lelliottia_amnigena_S20_bc20__testmultiplegenomes.RAST.CDS.537, Lelliottia_amnigena_S20_bc20__testmultiplegenomes.RAST.CDS.4582, Lelliottia_amnigena_S20_bc20__testmultiplegenomes.RAST.CDS.535, Lelliottia_amnigena_S20_bc20__testmultiplegenomes.RAST.CDS.3363, Lelliottia_amnigena_S20_bc20__testmultiplegenomes.RAST.CDS.6971, Lelliottia_amnigena_S20_bc20__testmultiplegenomes.RAST.CDS.3365, Lelliottia_amnigena_S20_bc20__testmultiplegenomes.RAST.CDS.3364, Lelliottia_amnigena_S20_bc20__testmultiplegenomes.RAST.CDS.3366

Subsystem: Glycerolipid metabolism